Organism: Ostreococcus lucimarinus
Source: MapMan bin assignment (Mercator4 X4, Ensembl Plants 39)

Cytosolic glucanotransferase (1):
- OSTLU_44388 (hypothetical protein)

Cytosolic alpha-glucan phosphorylase (3):
- OSTLU_44172 (hypothetical protein)
- OSTLU_25192 (hypothetical protein)
- OSTLU_14998 (hypothetical protein)

MapMan bin: Carbohydrate metabolism > starch metabolism > degradation > maltose metabolism
Identifier: 3.2.2.5
Parent bin: Carbohydrate metabolism > starch metabolism > degradation
Child terms with annotated genes: Carbohydrate metabolism > starch metabolism > degradation > maltose metabolism > cytosolic glucanotransferase (1); Carbohydrate metabolism > starch metabolism > degradation > maltose metabolism > cytosolic alpha-glucan phosphorylase (3)
